EMBL GEMs Tatlockia micdadei ATCC 33218: Fatty acid synthesis
Organism: Tatlockia micdadei ATCC 33218
3 reactions and 2 genes.
The model file names no subsystems; reactions are grouped by the subsystem or pathway that their identifiers have in BiGG, VMH, KEGG or MetaCyc, so a group may be only a fragment of its pathway.

1. B-ketoacyl synthetase (octadecanoate) (KAS13), EC 2.3.1.41
   Acetyl-CoA + 23 H+ + 8 Malonyl-CoA + 16 NADPH => 8 CO2 + 9 CoA + 7 H2O + 16 NADP+ + Octadecanoate (n-C18:0)  (cytosol)
   Genes: WP_045098346.1 and WP_045098849.1

2. B-ketoacyl synthetase (n-C18:1) (KAS17)
   Acetyl-CoA + 22 H+ + 8 Malonyl-CoA + 15 NADPH => 8 CO2 + 9 CoA + 7 H2O + 15 NADP+ + Octadecenoate (n-C18:1)  (cytosol)
   Genes: WP_045098346.1 and WP_045098849.1

3. B-ketoacyl synthetase (n-C16:1) (KAS7)
   Acetyl-CoA + 19 H+ + 7 Malonyl-CoA + 13 NADPH => 7 CO2 + 8 CoA + 6 H2O + Hexadecenoate (n-C16:1) + 13 NADP+  (cytosol)
   Genes: WP_045098346.1 and WP_045098849.1

Genes: WP_045098346.1, WP_045098849.1